# beta-Alanine metabolism - Campylobacter hyointestinalis
KEGG pathway chyo00410
Organism: Campylobacter hyointestinalis (Prokaryotes > Bacteria > Campylobacterota > Campylobacter)
The steps and any description are KEGG's general ones. This genome's genes are matched to them by orthology.
Class: Metabolism > Metabolism of other amino acids

## Reactions
* beta-Alanine => Pantothenate. ATP + (R)-Pantoate + beta-Alanine <=> AMP + Diphosphate + Pantothenate (R02473, EC 6.3.2.1). Catalysed by pantoate--beta-alanine ligase: panC (CHH_1379).
* L-Aspartate => beta-Alanine. L-Aspartate <=> beta-Alanine + CO2 (R00489, EC 4.1.1.11). Catalysed by aspartate 1-decarboxylase: panD (CHH_0112).
